Cell Envelope Biosynthesis in Arthrobacter rhombi B Ar 00 02
Subsystem of EMBL GEMs Arthrobacter rhombi B Ar 00 02, a genome-scale metabolic model of Arthrobacter rhombi B Ar 00 02. It holds 109 reactions and 41 genes.
The model file names no subsystems; reactions are grouped by the subsystem or pathway that their identifiers have in BiGG, VMH, KEGG or MetaCyc, so a group may be only a fragment of its pathway.

reaction | equation | compartment | EC | gene rule | PMID
3OAR40: 3-oxoacyl-[acyl-carrier-protein] reductase (n-C4:0) | Acetoacetyl-ACP + H+ + NADPH <=> (3R)-3-Hydroxyacyl-[acyl-carrier protein] + NADP+ | cytosol | 1.1.1.100 | WP_086994179.1 or WP_087000698.1 or WP_087001068.1 | -
3HAD40: 3-hydroxyacyl-[acyl-carrier-protein] dehydratase (n-C4:0) | (3R)-3-Hydroxyacyl-[acyl-carrier protein] => But-2-enoyl-[acyl-carrier protein] + H2O | cytosol | 4.2.1.58 | - | -
EAR40x: Enoyl-[acyl-carrier-protein] reductase (NADH) (n-C4:0) | But-2-enoyl-[acyl-carrier protein] + H+ + NADH => Butyryl-ACP (n-C4:0ACP) + NAD+ | cytosol | 2.3.1.- | WP_086993926.1 | -
3OAS60: 3-oxoacyl-[acyl-carrier-protein] synthase (n-C6:0) | Butyryl-ACP (n-C4:0ACP) + H+ + Malonyl-[acyl-carrier protein] => 3-Oxohexanoyl-[acyl-carrier protein] + Acyl carrier protein + CO2 | cytosol | 2.3.1.86 | WP_086994500.1 or WP_086995728.1 or WP_086996316.1 | -
3OAR60: 3-oxoacyl-[acyl-carrier-protein] reductase (n-C6:0) | 3-Oxohexanoyl-[acyl-carrier protein] + H+ + NADPH <=> (R)-3-Hydroxyhexanoyl-[acyl-carrier protein] + NADP+ | cytosol | 2.3.1.86 | WP_086994179.1 or WP_087000698.1 or WP_087001068.1 | -
3HAD60: 3-hydroxyacyl-[acyl-carrier-protein] dehydratase (n-C6:0) | (R)-3-Hydroxyhexanoyl-[acyl-carrier protein] => H2O + Trans-Hex-2-enoyl-[acyl-carrier protein] | cytosol | 4.2.1.59 | - | -
EAR60x: Enoyl-[acyl-carrier-protein] reductase (NADH) (n-C6:0) | H+ + NADH + Trans-Hex-2-enoyl-[acyl-carrier protein] => Hexanoyl-ACP (n-C6:0ACP) + NAD+ | cytosol | 2.3.1.- | WP_086993926.1 | -
3OAS80: 3-oxoacyl-[acyl-carrier-protein] synthase (n-C8:0) | H+ + Hexanoyl-ACP (n-C6:0ACP) + Malonyl-[acyl-carrier protein] => 3-Oxooctanoyl-[acyl-carrier protein] + Acyl carrier protein + CO2 | cytosol | 2.3.1.86 | WP_086994500.1 or WP_086995728.1 or WP_086996316.1 | -
3OAR80: 3-oxoacyl-[acyl-carrier-protein] reductase (n-C8:0) | 3-Oxooctanoyl-[acyl-carrier protein] + H+ + NADPH <=> (R)-3-Hydroxyoctanoyl-[acyl-carrier protein] + NADP+ | cytosol | 2.3.1.86 | WP_086994179.1 or WP_087000698.1 or WP_087001068.1 | -
AACPS1: Acyl-[acyl-carrier-protein] synthetase (n-C14:0) | Acyl carrier protein + ATP + Tetradecanoate (n-C14:0) => AMP + Myristoyl-ACP (n-C14:0ACP) + Diphosphate | cytosol | 6.2.1.20 | WP_086998727.1 | -
3OAS160: 3-oxoacyl-[acyl-carrier-protein] synthase (n-C16:0) | H+ + Malonyl-[acyl-carrier protein] + Myristoyl-ACP (n-C14:0ACP) => 3-Oxohexadecanoyl-[acyl-carrier protein] + Acyl carrier protein + CO2 | cytosol | 2.3.1.86 | WP_086994500.1 or WP_086995728.1 or WP_086996316.1 | -
3OAR160: 3-oxoacyl-[acyl-carrier-protein] reductase (n-C16:0) | 3-Oxohexadecanoyl-[acyl-carrier protein] + H+ + NADPH <=> R-3-hydroxypalmitoyl-[acyl-carrier protein] + NADP+ | cytosol | 2.3.1.86 | WP_086994179.1 or WP_087000698.1 or WP_087001068.1 | -
3HAD160: 3-hydroxyacyl-[acyl-carrier-protein] dehydratase (n-C16:0) | R-3-hydroxypalmitoyl-[acyl-carrier protein] => H2O + Trans-Hexadec-2-enoyl-[acyl-carrier protein] | cytosol | 4.2.1.59 | - | -
EAR160x: Enoyl-[acyl-carrier-protein] reductase (NADH) (n-C16:0) | H+ + NADH + Trans-Hexadec-2-enoyl-[acyl-carrier protein] => NAD+ + Palmitoyl-ACP (n-C16:0ACP) | cytosol | 1.3.1.9 | WP_086993926.1 | -
3OAS180: 3-oxoacyl-[acyl-carrier-protein] synthase (n-C18:0) | H+ + Malonyl-[acyl-carrier protein] + Palmitoyl-ACP (n-C16:0ACP) => 3-Oxooctadecanoyl-[acyl-carrier protein] + Acyl carrier protein + CO2 | cytosol | 2.3.1.41 | WP_086994500.1 or WP_086995728.1 or WP_086996316.1 | -
3OAR180: 3-oxoacyl-[acyl-carrier-protein] reductase (n-C18:0) | 3-Oxooctadecanoyl-[acyl-carrier protein] + H+ + NADPH <=> (R)-3-Hydroxyoctadecanoyl-[acyl-carrier protein] + NADP+ | cytosol | 1.1.1.100 | WP_086994179.1 or WP_087000698.1 or WP_087001068.1 | -
3HAD180: 3-hydroxyacyl-[acyl-carrier-protein] dehydratase (n-C18:0) | (R)-3-Hydroxyoctadecanoyl-[acyl-carrier protein] => H2O + Trans-octadec-2-enoyl-[acyl-carrier protein] | cytosol | 4.2.1.61 | - | -
EAR180x: Enoyl-[acyl-carrier-protein] reductase (NADH) (n-C18:0) | H+ + NADH + Trans-octadec-2-enoyl-[acyl-carrier protein] => NAD+ + Octadecanoyl-ACP (n-C18:0ACP) | cytosol | 1.3.1.9 | WP_086993926.1 | -
AACPS2: Acyl-[acyl-carrier-protein] synthetase  (n-C14:1) | Acyl carrier protein + ATP + Tetradecenoate (n-C14:1) => AMP + Diphosphate + Cis-tetradec-7-enoyl-[acyl-carrier protein] (n-C14:1) | cytosol | 6.2.1.20 | WP_086998727.1 | -
3OAS161: 3-oxoacyl-[acyl-carrier-protein] synthase (n-C16:1) | H+ + Malonyl-[acyl-carrier protein] + Cis-tetradec-7-enoyl-[acyl-carrier protein] (n-C14:1) => 3-oxo-cis-palm-9-eoyl-[acyl-carrier protein] + Acyl carrier protein + CO2 | cytosol | 2.3.1.41 | WP_086994500.1 or WP_086995728.1 or WP_086996316.1 | -
3OAR161: 3-oxoacyl-[acyl-carrier-protein] reductase (n-C16:1) | 3-oxo-cis-palm-9-eoyl-[acyl-carrier protein] + H+ + NADPH => (R)-3-hydroxy-cis-palm-9-eoyl-[acyl-carrier protein] + NADP+ | cytosol | 1.1.1.100 | WP_086994179.1 or WP_087000698.1 or WP_087001068.1 | -
3HAD161: 3-hydroxyacyl-[acyl-carrier-protein] dehydratase (n-C16:1) | (R)-3-hydroxy-cis-palm-9-eoyl-[acyl-carrier protein] => H2O + Trans-3-cis-9-palmitoleoyl-[acyl-carrier protein] | cytosol | 4.2.1.61 | - | -
EAR161x: Enoyl-[acyl-carrier-protein] reductase (NADH) (n-C16:1) | H+ + NADH + Trans-3-cis-9-palmitoleoyl-[acyl-carrier protein] => Cis-hexadec-9-enoyl-[acyl-carrier protein] (n-C16:1) + NAD+ | cytosol | 1.3.1.9 | WP_086993926.1 | -
3OAS181: 3-oxoacyl-[acyl-carrier-protein] synthase (n-C18:1) | H+ + Cis-hexadec-9-enoyl-[acyl-carrier protein] (n-C16:1) + Malonyl-[acyl-carrier protein] => 3-oxo-cis-vacc-11-enoyl-[acyl-carrier protein] + Acyl carrier protein + CO2 | cytosol | 2.3.1.179 | WP_086994500.1 or WP_086995728.1 or WP_086996316.1 | -
3OAR181: 3-oxoacyl-[acyl-carrier-protein] reductase (n-C18:1) | 3-oxo-cis-vacc-11-enoyl-[acyl-carrier protein] + H+ + NADPH => (R)-3-hydroxy-cis-vacc-11-enoyl-[acyl-carrier protein] + NADP+ | cytosol | 1.1.1.100 | WP_086994179.1 or WP_087000698.1 or WP_087001068.1 | -
3HAD181: 3-hydroxyacyl-[acyl-carrier-protein] dehydratase (n-C18:1) | (R)-3-hydroxy-cis-vacc-11-enoyl-[acyl-carrier protein] => H2O + Trans-3-cis-11-vacceoyl-[acyl-carrier protein] | cytosol | 4.2.1.61 | - | -
EAR181x: Enoyl-[acyl-carrier-protein] reductase (NADH) (n-C18:1) | H+ + NADH + Trans-3-cis-11-vacceoyl-[acyl-carrier protein] => NAD+ + Cis-octadec-11-enoyl-[acyl-carrier protein] (n-C18:1) | cytosol | 1.3.1.9 | WP_086993926.1 | -
AACPS3: Acyl-[acyl-carrier-protein] synthetase  (n-C16:0) | Acyl carrier protein + ATP + Hexadecanoate (n-C16:0) => AMP + Palmitoyl-ACP (n-C16:0ACP) + Diphosphate | cytosol | 6.2.1.20 | WP_086998727.1 | -
AACPS4: Acyl-[acyl-carrier-protein] synthetase  (n-C16:1) | Acyl carrier protein + ATP + Hexadecenoate (n-C16:1) => AMP + Cis-hexadec-9-enoyl-[acyl-carrier protein] (n-C16:1) + Diphosphate | cytosol | - | WP_086998727.1 | -
AACPS5: Acyl-[acyl-carrier-protein] synthetase  (n-C18:1) | Acyl carrier protein + ATP + Octadecenoate (n-C18:1) => AMP + Cis-octadec-11-enoyl-[acyl-carrier protein] (n-C18:1) + Diphosphate | cytosol | - | WP_086998727.1 | -
AACPS6: Acyl-[acyl-carrier-protein] synthetase  (n-C18:0) | Acyl carrier protein + ATP + Octadecanoate (n-C18:0) => AMP + Octadecanoyl-ACP (n-C18:0ACP) + Diphosphate | cytosol | 6.2.1.20 | WP_086998727.1 | -
AACPS7: Acyl-[acyl-carrier-protein] synthetase  (n-C12:0) | Acyl carrier protein + ATP + Dodecanoate (n-C12:0) => AMP + Dodecanoyl-ACP (n-C12:0ACP) + Diphosphate | cytosol | 6.2.1. | WP_086998727.1 | -
3OAS140: 3-oxoacyl-[acyl-carrier-protein] synthase (n-C14:0) | Dodecanoyl-ACP (n-C12:0ACP) + H+ + Malonyl-[acyl-carrier protein] => 3-Oxotetradecanoyl-[acyl-carrier protein] + Acyl carrier protein + CO2 | cytosol | 2.3.1.86 | WP_086994500.1 or WP_086995728.1 or WP_086996316.1 | -
3OAR140: 3-oxoacyl-[acyl-carrier-protein] reductase (n-C14:0) | 3-Oxotetradecanoyl-[acyl-carrier protein] + H+ + NADPH <=> (R)-3-Hydroxytetradecanoyl-[acyl-carrier protein] + NADP+ | cytosol | 2.3.1.86 | WP_086994179.1 or WP_087000698.1 or WP_087001068.1 | -
AACPS8: Acyl-[acyl-carrier-protein] synthetase  (n-C10:0) | Acyl carrier protein + ATP + Decanoate (n-C10:0) => AMP + Decanoyl-ACP (n-C10:0ACP) + Diphosphate | cytosol | 6.2.1.20 | WP_086998727.1 | -
3OAS120: 3-oxoacyl-[acyl-carrier-protein] synthase (n-C12:0) | Decanoyl-ACP (n-C10:0ACP) + H+ + Malonyl-[acyl-carrier protein] => 3-Oxododecanoyl-[acyl-carrier protein] + Acyl carrier protein + CO2 | cytosol | 2.3.1.86 | WP_086994500.1 or WP_086995728.1 or WP_086996316.1 | -
3OAR120: 3-oxoacyl-[acyl-carrier-protein] reductase (n-C12:0) | 3-Oxododecanoyl-[acyl-carrier protein] + H+ + NADPH <=> (R)-3-Hydroxydodecanoyl-[acyl-carrier protein] + NADP+ | cytosol | 2.3.1.86 | WP_086994179.1 or WP_087000698.1 or WP_087001068.1 | -
AACPS9: Acyl-[acyl-carrier-protein] synthetase  (n-C8:0) | Acyl carrier protein + ATP + Octanoate (n-C8:0) => AMP + Octanoyl-ACP (n-C8:0ACP) + Diphosphate | cytosol | 6.2.1. | WP_086998727.1 | -
3OAS100: 3-oxoacyl-[acyl-carrier-protein] synthase (n-C10:0) | H+ + Malonyl-[acyl-carrier protein] + Octanoyl-ACP (n-C8:0ACP) => 3-Oxodecanoyl-[acyl-carrier protein] + Acyl carrier protein + CO2 | cytosol | 2.3.1.86 | WP_086994500.1 or WP_086995728.1 or WP_086996316.1 | -
3OAR100: 3-oxoacyl-[acyl-carrier-protein] reductase (n-C10:0) | 3-Oxodecanoyl-[acyl-carrier protein] + H+ + NADPH <=> (R)-3-Hydroxydecanoyl-[acyl-carrier protein] + NADP+ | cytosol | 2.3.1.86 | WP_086994179.1 or WP_087000698.1 or WP_087001068.1 | -
3HAD100: 3-hydroxyacyl-[acyl-carrier-protein] dehydratase (n-C10:0) | (R)-3-Hydroxydecanoyl-[acyl-carrier protein] => H2O + Trans-Dec-2-enoyl-[acyl-carrier protein] | cytosol | 4.2.1.59 | - | -
EAR100x: Enoyl-[acyl-carrier-protein] reductase (NADH) (n-C10:0) | H+ + NADH + Trans-Dec-2-enoyl-[acyl-carrier protein] => Decanoyl-ACP (n-C10:0ACP) + NAD+ | cytosol | 2.3.1.- | WP_086993926.1 | -
T2DECAI: Trans-2-decenoyl-ACP isomerase | Trans-Dec-2-enoyl-[acyl-carrier protein] <=> Cis-dec-3-enoyl-[acyl-carrier protein] (n-C10:1) | cytosol | - | - | -
3OAS121: 3-oxoacyl-[acyl-carrier-protein] synthase (n-C12:1) | Cis-dec-3-enoyl-[acyl-carrier protein] (n-C10:1) + H+ + Malonyl-[acyl-carrier protein] => 3-oxo-cis-dodec-5-enoyl-[acyl-carrier protein] + Acyl carrier protein + CO2 | cytosol | 2.3.1.41 | WP_086994500.1 or WP_086995728.1 or WP_086996316.1 | -
3OAR121: 3-oxoacyl-[acyl-carrier-protein] reductase (n-C12:1) | 3-oxo-cis-dodec-5-enoyl-[acyl-carrier protein] + H+ + NADPH => (R)-3-hydroxy-cis-dodec-5-enoyl-[acyl-carrier protein] + NADP+ | cytosol | 1.1.1.100 | WP_086994179.1 or WP_087000698.1 or WP_087001068.1 | -
3HAD121: 3-hydroxyacyl-[acyl-carrier-protein] dehydratase (n-C12:1) | (R)-3-hydroxy-cis-dodec-5-enoyl-[acyl-carrier protein] => H2O + Trans-3-cis-5-dodecenoyl-[acyl-carrier protein] | cytosol | 4.2.1.61 | - | -
EAR121x: Enoyl-[acyl-carrier-protein] reductase (NADH) (n-C12:1) | H+ + NADH + Trans-3-cis-5-dodecenoyl-[acyl-carrier protein] => Cis-dodec-5-enoyl-[acyl-carrier protein] (n-C12:1) + NAD+ | cytosol | 1.3.1.9 | WP_086993926.1 | -
3OAS141: 3-oxoacyl-[acyl-carrier-protein] synthase (n-C14:1) | Cis-dodec-5-enoyl-[acyl-carrier protein] (n-C12:1) + H+ + Malonyl-[acyl-carrier protein] => 3-oxo-cis-myristol-7-eoyl-[acyl-carrier protein] + Acyl carrier protein + CO2 | cytosol | 2.3.1.41 | WP_086994500.1 or WP_086995728.1 or WP_086996316.1 | -
3OAR141: 3-oxoacyl-[acyl-carrier-protein] reductase (n-C14:1) | 3-oxo-cis-myristol-7-eoyl-[acyl-carrier protein] + H+ + NADPH => (R)-3-hydroxy-cis-myristol-7-eoyl-[acyl-carrier protein] + NADP+ | cytosol | 1.1.1.100 | WP_086994179.1 or WP_087000698.1 or WP_087001068.1 | -
3HAD141: 3-hydroxyacyl-[acyl-carrier-protein] dehydratase (n-C14:1) | (R)-3-hydroxy-cis-myristol-7-eoyl-[acyl-carrier protein] => H2O + Trans-3-cis-7-myristoleoyl-[acyl-carrier protein] | cytosol | 4.2.1.61 | - | -
EAR141x: Enoyl-[acyl-carrier-protein] reductase (NADH) (n-C14:1) | H+ + NADH + Trans-3-cis-7-myristoleoyl-[acyl-carrier protein] => NAD+ + Cis-tetradec-7-enoyl-[acyl-carrier protein] (n-C14:1) | cytosol | 1.3.1.9 | WP_086993926.1 | -
ALAALAr: D-alanine-D-alanine ligase (reversible) | 2 D-Alanine + ATP <=> ADP + D-Alanyl-D-alanine + H+ + Phosphate | cytosol | 6.3.2.4 | WP_086998674.1 | -
UGMDDS: UDP-N-acetylmuramoyl-L-alanyl-D-glutamyl-meso-2,6-diaminopimeloyl-D-alanyl-D-alanine synthetase | D-Alanyl-D-alanine + ATP + UDP-N-acetylmuramoyl-L-alanyl-D-gamma-glutamyl-meso-2,6-diaminopimelate => ADP + H+ + Phosphate + UDP-N-acetylmuramoyl-L-alanyl-D-glutamyl-meso-2,6-diaminopimeloyl-D-alanyl-D-alanine | cytosol | 6.3.2.10 | WP_086999781.1 | -
PAPPT3: Phospho-N-acetylmuramoyl-pentapeptide-transferase (meso-2,6-diaminopimelate) | Undecaprenyl phosphate + UDP-N-acetylmuramoyl-L-alanyl-D-glutamyl-meso-2,6-diaminopimeloyl-D-alanyl-D-alanine => Undecaprenyl-diphospho-N-acetylmuramoyl-L-alanyl-D-glutamyl-meso-2,6-diaminopimeloyl-D-alanyl-D-alanine + UMP | cytosol | 2.7.8.13 | WP_086999783.1 | -
UAGPT3: UDP-N-acetylglucosamine-N-acetylmuramyl-(pentapeptide)pyrophosphoryl-undecaprenol N-acetylglucosamine transferase | UDP-N-acetyl-D-glucosamine + Undecaprenyl-diphospho-N-acetylmuramoyl-L-alanyl-D-glutamyl-meso-2,6-diaminopimeloyl-D-alanyl-D-alanine => H+ + Undecaprenyl-diphospho-N-acetylmuramoyl-(N-acetylglucosamine)-L-ala-D-glu-meso-2,6-diaminopimeloyl-D-ala-D-ala + UDP | cytosol | 2.4.1.227 | WP_086999789.1 | -
ETHAAL: Ethanolamine ammonia-lyase | Ethanolamine => Acetaldehyde + Ammonium | cytosol | 4.3.1.7 | - | -
FACOAL100t2pp: Fatty-acid-CoA ligase (decanoate transport via vectoral Co-A coupling) | ATP [cytosol] + CoA [cytosol] + Decanoate (n-C10:0) [periplasm] + H+ [periplasm] => AMP [cytosol] + Decanoyl-CoA (n-C10:0CoA) [cytosol] + H+ [cytosol] + Diphosphate [cytosol] | several | - | WP_086995753.1 or WP_086996313.1 or WP_086999085.1 or WP_086999180.1 or WP_087000914.1 | -
FACOAE100: Fatty-acid-CoA thioesterase (decanoate) | Decanoyl-CoA (n-C10:0CoA) + H2O => CoA + Decanoate (n-C10:0) + H+ | cytosol | 3.1.2.2 | WP_086998169.1 | -
FACOAL120t2pp: Fatty-acid-CoA ligase (dodecanoate transport via vectoral Co-A coupling) | ATP [cytosol] + CoA [cytosol] + Dodecanoate (n-C12:0) [periplasm] + H+ [periplasm] => AMP [cytosol] + Dodecanoyl-CoA (n-C12:0CoA) [cytosol] + H+ [cytosol] + Diphosphate [cytosol] | several | - | WP_086995753.1 or WP_086996313.1 or WP_086999085.1 or WP_086999180.1 or WP_087000914.1 | -
FACOAE120: Fatty-acid-CoA thioesterase (dodecanoate) | Dodecanoyl-CoA (n-C12:0CoA) + H2O => CoA + Dodecanoate (n-C12:0) + H+ | cytosol | 3.1.2.2 | WP_086998169.1 | -
FACOAL140t2pp: Fatty-acid-CoA ligase (tetradecanoate transport via vectoral Co-A coupling) | ATP [cytosol] + CoA [cytosol] + H+ [periplasm] + Tetradecanoate (n-C14:0) [periplasm] => AMP [cytosol] + H+ [cytosol] + Diphosphate [cytosol] + Tetradecanoyl-CoA (n-C14:0CoA) [cytosol] | several | - | WP_086995753.1 or WP_086996313.1 or WP_086999085.1 or WP_086999180.1 or WP_087000914.1 | -
FACOAE140: Fatty-acid-CoA thioesterase (tetradecanoate) | H2O + Tetradecanoyl-CoA (n-C14:0CoA) => CoA + H+ + Tetradecanoate (n-C14:0) | cytosol | 3.1.2.2 | WP_086996025.1 or WP_086998169.1 | -
FACOAL141t2pp: Fatty-acid-CoA ligase (tetradecenoate transport via vectoral Co-A coupling) | ATP [cytosol] + CoA [cytosol] + H+ [periplasm] + Tetradecenoate (n-C14:1) [periplasm] => AMP [cytosol] + H+ [cytosol] + Diphosphate [cytosol] + Tetradecenoyl-CoA (n-C14:1CoA) [cytosol] | several | - | WP_086995753.1 or WP_086996313.1 or WP_086999085.1 or WP_086999180.1 or WP_087000914.1 | -
FACOAE141: Fatty-acid-CoA thioesterase (tetradecenoate) | H2O + Tetradecenoyl-CoA (n-C14:1CoA) => CoA + H+ + Tetradecenoate (n-C14:1) | cytosol | - | WP_086998169.1 | -
FACOAL160t2pp: Fatty-acid-CoA ligase (hexadecanoate transport via vectoral Co-A coupling) | ATP [cytosol] + CoA [cytosol] + H+ [periplasm] + Hexadecanoate (n-C16:0) [periplasm] => AMP [cytosol] + H+ [cytosol] + Palmitoyl-CoA (n-C16:0CoA) [cytosol] + Diphosphate [cytosol] | several | - | WP_086995753.1 or WP_086996313.1 or WP_086999085.1 or WP_086999180.1 or WP_087000914.1 | -
FACOAE160: Fatty-acid-CoA thioesterase (hexadecanoate) | H2O + Palmitoyl-CoA (n-C16:0CoA) => CoA + H+ + Hexadecanoate (n-C16:0) | cytosol | 3.1.2.22 | WP_086996025.1 or WP_086998169.1 | -
FACOAL161t2pp: Fatty-acid-CoA ligase (hexadecenoate transport via vectoral Co-A coupling) | ATP [cytosol] + CoA [cytosol] + H+ [periplasm] + Hexadecenoate (n-C16:1) [periplasm] => AMP [cytosol] + H+ [cytosol] + Hexadecenoyl-CoA (n-C16:1CoA) [cytosol] + Diphosphate [cytosol] | several | - | WP_086995753.1 or WP_086996313.1 or WP_086999085.1 or WP_086999180.1 or WP_087000914.1 | -
FACOAE161: Fatty-acid-CoA thioesterase (hexadecenoate) | H2O + Hexadecenoyl-CoA (n-C16:1CoA) => CoA + H+ + Hexadecenoate (n-C16:1) | cytosol | - | WP_086996025.1 or WP_086998169.1 | -
FACOAL180t2pp: Fatty-acid-CoA ligase (octadecanoate transport via vectoral Co-A coupling) | ATP [cytosol] + CoA [cytosol] + H+ [periplasm] + Octadecanoate (n-C18:0) [periplasm] => AMP [cytosol] + H+ [cytosol] + Diphosphate [cytosol] + Stearoyl-CoA (n-C18:0CoA) [cytosol] | several | - | WP_086995753.1 or WP_086996313.1 or WP_086999085.1 or WP_086999180.1 or WP_087000914.1 | -
FACOAE180: Fatty-acid-CoA thioesterase (octadecanoate) | H2O + Stearoyl-CoA (n-C18:0CoA) => CoA + H+ + Octadecanoate (n-C18:0) | cytosol | 3.1.2.2 | WP_086998169.1 | -
FACOAL181t2pp: Fatty-acid-CoA ligase (octadecenoate transport via vectoral Co-A coupling) | ATP [cytosol] + CoA [cytosol] + H+ [periplasm] + Octadecenoate (n-C18:1) [periplasm] => AMP [cytosol] + H+ [cytosol] + Octadecenoyl-CoA (n-C18:1CoA) [cytosol] + Diphosphate [cytosol] | several | - | WP_086995753.1 or WP_086996313.1 or WP_086999085.1 or WP_086999180.1 or WP_087000914.1 | -
FACOAE181: Fatty-acid-CoA thioesterase (octadecenoate) | H2O + Octadecenoyl-CoA (n-C18:1CoA) => CoA + H+ + Octadecenoate (n-C18:1) | cytosol | - | WP_086998169.1 | -
FACOAL60t2pp: Fatty-acid-CoA ligase (hexanoate transport via vectoral Co-A coupling) | ATP [cytosol] + CoA [cytosol] + H+ [periplasm] + Hexanoate (n-C6:0) [periplasm] => AMP [cytosol] + H+ [cytosol] + Hexanoyl-CoA (n-C6:0CoA) [cytosol] + Diphosphate [cytosol] | several | - | WP_086995753.1 or WP_086996313.1 or WP_086999085.1 or WP_086999180.1 or WP_087000914.1 | -
FACOAE60: Fatty-acid-CoA thioesterase (hexanoate) | H2O + Hexanoyl-CoA (n-C6:0CoA) => CoA + H+ + Hexanoate (n-C6:0) | cytosol | - | WP_086998169.1 | -
FACOAL80t2pp: Fatty-acid-CoA ligase (octanoate transport via vectoral Co-A coupling) | ATP [cytosol] + CoA [cytosol] + H+ [periplasm] + Octanoate (n-C8:0) [periplasm] => AMP [cytosol] + H+ [cytosol] + Octanoyl-CoA (n-C8:0CoA) [cytosol] + Diphosphate [cytosol] | several | - | WP_086995753.1 or WP_086996313.1 or WP_086999085.1 or WP_086999180.1 or WP_087000914.1 | -
FACOAE80: Fatty-acid-CoA thioesterase (octanoate) | H2O + Octanoyl-CoA (n-C8:0CoA) => CoA + H+ + Octanoate (n-C8:0) | cytosol | - | WP_086998169.1 | -
G1PACT: Glucosamine-1-phosphate N-acetyltransferase | Acetyl-CoA + D-Glucosamine 1-phosphate => N-Acetyl-D-glucosamine 1-phosphate + CoA + H+ | cytosol | 2.3.1.157 | WP_087000554.1 or WP_087000562.1 | -
UAGDP: UDP-N-acetylglucosamine diphosphorylase | N-Acetyl-D-glucosamine 1-phosphate + H+ + UTP => Diphosphate + UDP-N-acetyl-D-glucosamine | cytosol | 2.7.7.23 | WP_087000554.1 or WP_087000562.1 | -
UAGCVT: UDP-N-acetylglucosamine 1-carboxyvinyltransferase | Phosphoenolpyruvate + UDP-N-acetyl-D-glucosamine => Phosphate + UDP-N-acetyl-3-O-(1-carboxyvinyl)-D-glucosamine | cytosol | 2.5.1.7 | WP_086998665.1 | -
UAPGR: UDP-N-acetylenolpyruvoylglucosamine reductase | H+ + NADPH + UDP-N-acetyl-3-O-(1-carboxyvinyl)-D-glucosamine => NADP+ + UDP-N-acetylmuramate | cytosol | 1.3.1.98 | WP_086999017.1 | -
UAMAS: UDP-N-acetylmuramoyl-L-alanine synthetase | L-Alanine + ATP + UDP-N-acetylmuramate => ADP + H+ + Phosphate + UDP-N-acetylmuramoyl-L-alanine | cytosol | 6.3.2.8 | WP_086999791.1 | -
UAMAGS: UDP-N-acetylmuramoyl-L-alanyl-D-glutamate synthetase | ATP + D-Glutamate + UDP-N-acetylmuramoyl-L-alanine => ADP + H+ + Phosphate + UDP-N-acetylmuramoyl-L-alanyl-D-glutamate | cytosol | 6.3.2.9 | WP_086999785.1 | -
UAAGDS: UDP-N-acetylmuramoyl-L-alanyl-D-glutamyl-meso-2,6-diaminopimelate synthetase | Meso-2,6-Diaminoheptanedioate + ATP + UDP-N-acetylmuramoyl-L-alanyl-D-glutamate => ADP + H+ + Phosphate + UDP-N-acetylmuramoyl-L-alanyl-D-gamma-glutamyl-meso-2,6-diaminopimelate | cytosol | 6.3.2.13 | WP_086999779.1 | -
G1PCTYT: Alpha-D-glucose cytidylyltransferase | CTP + D-Glucose 1-phosphate + H+ <=> Diphosphate + CDP-glucose | cytosol | 2.7.7.33 | - | -
CDPGLC46DH: CDP glucose 4 6 dehydratase | CDP-glucose => H2O + CDP-4-dehydro-6-deoxy-D-glucose | cytosol | 4.2.1.45 | - | -
CDP4D6DGLCRx: CDP 4 dehydro 6 deoxyglucose reductase | H+ + NADH + CDP-4-dehydro-6-deoxy-D-glucose => H2O + NAD+ + CDP-4-dehydro-3-6-dideoxy-D-glucose | cytosol | - | - | -
CDPABEQS: CDP abequose synthase | H+ + NADH + CDP-4-dehydro-3-6-dideoxy-D-glucose => NAD+ + CDP-abequose | cytosol | - | - | -
UDCPAT: Abequosyl transferase | CDP-abequose + Undecaprenyl diphosphate galactose-rhamnose-mannose => CDP + H+ + Undecaprenyl diphosphate galactose-rhamnose-mannose-abequose | cytosol | - | - | -
OACT: O-antigen Acetyl-Transferase | Acetyl-CoA + Undecaprenyl diphosphate galactose-rhamnose-mannose-abequose => CoA + Undecaprenyl diphosphate galactose-rhamnose-mannose-abequose-acetyl | cytosol | - | - | -
G1PTT: Glucose-1-phosphate thymidylyltransferase | DTTP + D-Glucose 1-phosphate + H+ => DTDPglucose + Diphosphate | cytosol | 2.7.7.24 | WP_087000372.1 | -
TDPGDH: DTDPglucose 4,6-dehydratase | DTDPglucose => DTDP-4-dehydro-6-deoxy-D-glucose + H2O | cytosol | 4.2.1.46 | WP_086995653.1 or WP_086998916.1 or WP_087000370.1 | -
TDPDRE: DTDP-4-dehydrorhamnose 3,5-epimerase | DTDP-4-dehydro-6-deoxy-D-glucose => DTDP-4-dehydro-6-deoxy-L-mannose | cytosol | 5.1.3.13 | - | -
TDPDRR: DTDP-4-dehydrorhamnose reductase | DTDP-4-dehydro-6-deoxy-L-mannose + H+ + NADPH => DTDP-L-rhamnose + NADP+ | cytosol | 1.1.1.133 | WP_087000368.1 | -
UDCPRT: Rhamnosyl transferase | DTDP-L-rhamnose + Undecaprenyl diphosphate galactose => DTDP + H+ + Undecaprenyl diphosphate galactose-rhamnose | cytosol | - | - | -
UDCPMT: Mannosyl transferase | GDP-D-mannose + Undecaprenyl diphosphate galactose-rhamnose => GDP + H+ + Undecaprenyl diphosphate galactose-rhamnose-mannose | cytosol | - | - | -
GALUi: UTP-glucose-1-phosphate uridylyltransferase (irreversible) | D-Glucose 1-phosphate + H+ + UTP => Diphosphate + UDPglucose | cytosol | 2.7.7.9 | WP_086998693.1 | -
UDPGD: UDPglucose 6-dehydrogenase | H2O + 2 NAD+ + UDPglucose => 3 H+ + 2 NADH + UDP-D-glucuronate | cytosol | 1.1.1.22 | WP_087000366.1 | -
GF6PTA: Glutamine-fructose-6-phosphate transaminase | D-Fructose 6-phosphate + L-Glutamine => D-Glucosamine 6-phosphate + L-Glutamate | cytosol | 2.6.1.16 | WP_087000357.1 or WP_087000870.1 | -
PGAMT: Phosphoglucosamine mutase | D-Glucosamine 1-phosphate <=> D-Glucosamine 6-phosphate | cytosol | 5.4.2.10 | - | -
GLUR: Glutamate racemase | D-Glutamate <=> L-Glutamate | cytosol | 5.1.1.3 | WP_086998404.1 | -
MAN1PT2: Mannose-1-phosphate guanylyltransferase (GDP) | GDP + H+ + D-Mannose 1-phosphate => GDP-D-mannose + Phosphate | cytosol | 2.7.7.22 | WP_086999451.1 | -
MI1PP: Myo-inositol 1-phosphatase | H2O + 1D-myo-Inositol 1-phosphate => Myo-Inositol + Phosphate | cytosol | 3.1.3.25 | WP_086994842.1 or WP_086995490.1 | -
MPTGex: Murein polymerizing transglycosylase | 2 Undecaprenyl-diphospho-N-acetylmuramoyl-(N-acetylglucosamine)-L-ala-D-glu-meso-2,6-diaminopimeloyl-D-ala-D-ala => 2 H+ + Two linked disacharide pentapeptide murein units (uncrosslinked, middle of chain) + 2 Undecaprenyl diphosphate | extracellular space | - | WP_086997783.1 | -
MCTP1Aex: Murein crosslinking transpeptidase 1A:(A2pm->D-ala) (periplasm) | Two linked disacharide pentapeptide murein units (uncrosslinked, middle of chain) => D-Alanine + Two disacharide linked murein units, pentapeptide crosslinked tetrapeptide (A2pm->D-ala) (middle of chain) | extracellular space | - | WP_086997783.1 | -
MCTP1Bex: Murein crosslinking transpeptidase 1B:(A2pm->A2pm) (periplasm) | Two linked disacharide pentapeptide murein units (uncrosslinked, middle of chain) => D-Alanyl-D-alanine + Two disacharide linked murein units, pentapeptide corsslinked tripeptide (A2pm->A2pm) (middle of chain) | extracellular space | - | WP_086997783.1 | -
MPTG2ex: Murein polymerizing transglycosylase 2 (three linked units) | Two linked disacharide pentapeptide murein units (uncrosslinked, middle of chain) + Undecaprenyl-diphospho-N-acetylmuramoyl-(N-acetylglucosamine)-L-ala-D-glu-meso-2,6-diaminopimeloyl-D-ala-D-ala => H+ + Three linked disacharide pentapeptide murein units (uncrosslinked, middle of chain) + Undecaprenyl diphosphate | extracellular space | - | WP_086997783.1 | -
MCTP2Aex: Murein crosslinking transpeptidase 1A:(A2pm->D-ala) (periplasm) | Three linked disacharide pentapeptide murein units (uncrosslinked, middle of chain) => 2 D-Alanine + Three disacharide linked murein units (pentapeptide crosslinked tetrapeptide (A2pm->D-ala) tetrapeptide corsslinked tetrapeptide (A2pm->D-ala)) (middle of chain) | extracellular space | - | WP_086997783.1 | -
UDCPDP: Undecaprenyl-diphosphatase | H2O + Undecaprenyl diphosphate => H+ + Phosphate + Undecaprenyl phosphate | cytosol | - | WP_087001083.1 | -
UDCPGT: Undecaprenol-phosphate galactosephosphotransferase | 2 H+ + Undecaprenyl phosphate + UDPgalactose => UMP + Undecaprenyl diphosphate galactose | cytosol | - | - | -

Genes: WP_086994179.1, WP_087000698.1, WP_087001068.1, WP_086994500.1, WP_086995728.1, WP_086996316.1, WP_086998727.1, WP_086998674.1, WP_086993926.1, WP_086998169.1, WP_086996025.1, WP_086995753.1, WP_086996313.1, WP_086999085.1, WP_086999180.1, WP_087000914.1, WP_087000554.1, WP_087000562.1, WP_087000372.1, WP_086998693.1, WP_087000357.1, WP_087000870.1, WP_086998404.1, WP_086999451.1, WP_086997783.1, WP_086994842.1, WP_086995490.1, WP_086999783.1, WP_087000368.1, WP_086995653.1, WP_086998916.1, WP_087000370.1, WP_086999779.1, WP_086998665.1, WP_086999789.1, WP_086999785.1, WP_086999791.1, WP_086999017.1, WP_087001083.1, WP_087000366.1, WP_086999781.1